Organism: Succinivibrio dextrinosolvens H5
Category: Metabolite Pathway / Metabolic
Propagated by homology from SMP0002040

## Summary
Uracil is a pyrimidine nucleobase found in RNA, and can be used as a source of nitrogen for E. coli. There are at least three pathways through which uracil is degraded. This one begins with uracil, which originates from purine degradation. The putative monooxygenase enzyme rutA catalyzes the breakdown of uracil into peroxyaminoacrylate, using FMNH2 as a cofactor. Peroxyaminoacrylate is then broken down into both carbamic acid and 3-aminoacrylate following the addition of a water molecule by the putative isochorismatase family protein rutB. Carbamic acid can then spontaneously, with the addition of a hydrogen ion, split into an ammonium ion and a molecule of carbon dioxide. 3-aminoacrylate, on the other hand, is catalyzed by the UPF0076 protein rutC to form 2-aminoacrylic acid. This compound enters into a reaction catalyzed by protein rutD, which adds a water molecule and hydrogen ion and forms malonic semialdehyde with ammonium being a byproduct. Finally, the putative NADH dehydrogenase/NAD(P)H nitroreductase rutE complex converts malonic semialdehyde into hydroxypropionic acid, which is then used to form other necessary chemicals. The ammonium ions produced will be the important source of nitrogen for the bacteria.

## Genes in the diagram
F384_07725, F384_06845, F384_02450, F384_24485, ssuD, F384_09015

## Compounds and other labels in the diagram
2-Aminoacrylic acid; 3-Aminoacrylate; Ammonium; an unknown oxidized electron acceptor; an unknown reduced electron acceptor; Carbamic acid; Carbon dioxide; Flavin Mononucleotide; FMNH2; Hydrogen Ion; Hydroxypropionic acid; Malonic semialdehyde; NADP; NADPH; Oxygen; Peroxyaminoacrylate; Uracil; Water

Pathway: Uracil Degradation III (SMP0471620)